Tyrosine metabolism in Actinomadura kijaniata NBRC 14229
Subsystem of EMBL GEMs Actinomadura kijaniata NBRC 14229, a genome-scale metabolic model of Actinomadura kijaniata NBRC 14229. It holds 6 reactions and 7 genes.
The model file names no subsystems; reactions are grouped by the subsystem or pathway that their identifiers have in BiGG, VMH, KEGG or MetaCyc, so a group may be only a fragment of its pathway.

- 3-(4-Hydroxyphenyl)pyruvate + O2 -> CO2 + Homogentisate in the cytosol. 4 Hydroxyphenylpyruvateoxygen oxidoreductase (EC 1.13.11.27), encoded by WP_067832943.1.
- O2 + Homogentisate -> H+ + 4 Maleylacetoacetate in the cytosol. Homogentisateoxygen 1 2 oxidoreductase  decyclizing (EC 1.13.11.5), encoded by WP_067811944.1.
- 4 Maleylacetoacetate -> 4 Fumarylacetoacetate in the cytosol. Maleylacetoacetate isomerase (EC 5.2.1.2), no gene assigned.
- H2O + 4 Fumarylacetoacetate -> Acetoacetate + Fumarate + H+ in the cytosol. Fumarylacetoacetase (EC 3.7.1.2), encoded by WP_067811862.1 or WP_067811945.1.
- 5-Carboxymethyl-2-hydroxymuconate -> 5-Carboxy-2-oxohept-3-enedioate in the cytosol. 5 carboxymethyl 2 hydroxymuconate delta isomerase (EC 5.3.3.10), no gene assigned.
- 2-Hydroxyhepta-2-4-dienedioate <-> 2-Oxohept-3-ene-1,7-dioate in the cytosol. 2-hydroxyhepta-2,4-diene-1,7-dioate isomerase, encoded by WP_067815793.1 or WP_067832359.1 or WP_067833839.1.